Regulon: Traes_2BL_B397F2CE3 targets (part 10 of 11)
Species: Triticum aestivum
Database: PlantRegMap

Genes with the motif in their promoter, continued:
Traes_3B_D8913A9251, Traes_3DL_F771B902A, Traes_7DL_A24903DC8, EPlTAEG00000000139, TRAES3BF276100090CFD_g, TRAES3BF028500020CFD_g, TRAES3BF072400090CFD_g, Traes_4DL_D12504B88, Traes_4DS_355C4784B, Traes_5BS_E240EA583, Traes_6BL_A029EA67E, Traes_2AS_11DF64BF4, Traes_2BS_2D5EF55C0, Traes_5DL_5C26BBD7C, Traes_3DL_CCCAF26BC, Traes_4DS_AFE4F1440, Traes_4DS_916F07141, Traes_2AL_B3C7910DC, TRAES3BF064300040CFD_g, Traes_5DS_50513AB5E, Traes_4BL_84AF7ABD3, Traes_3DL_9BEB04F72, Traes_4DL_D41CB81EA, TRAES3BF144700070CFD_g, Traes_1AS_B10C8CD12,
TRAES3BF275200010CFD_TG, Traes_2DS_D9597124C, TRAES3BF003100090CFD_g, TRAES3BF032000140CFD_g, Traes_7AS_0696B899B, Traes_1BL_22EDF8650, Traes_3AL_6E5C3E3E7, Traes_2DL_EB64B7305, Traes_4AS_4AF02549E, Traes_2AL_576B8FD98, Traes_4AL_BF363B1AC, TRAES3BF051700020CFD_g, Traes_5DL_C8A7FE090, Traes_4BL_ACC8ED9AA1, Traes_1DL_28B10263A, Traes_2BL_A38108EC0, Traes_1DL_2FC3C0384, Traes_6BS_BA8489C46, Traes_3AL_5C2EFB7EF, TRAES3BF041100050CFD_g, Traes_3B_243337C03, Traes_1BL_2B7961A65, Traes_2BL_3221ACD9F, Traes_4AL_DEBD59C0C, Traes_2BS_0E6383298,
Traes_5BL_1AE458202, Traes_4DS_AD3240413, Traes_2DL_B7ECF4B311, TRAES3BF093600020CFD_TG, TRAES3BF055900010CFD_g, Traes_4DL_35A849A61, Traes_5BL_4AC6A86C7, Traes_6AL_5B119273B1, Traes_1AL_3522B10C8, Traes_5DL_9CC4EC839, Traes_6DL_01E9A5EC9, Traes_5DS_16243E52C, Traes_2BS_DC737B3E0, TRAES3BF084600010CFD_g, EPlTAEG00000006239, Traes_4AL_3092D9C2A, Traes_3DS_5DFD7A0C1, Traes_5DS_B985C476E, Traes_5BS_4BDF479A61, Traes_4DS_551E73CE3, TRAES3BF019300140CFD_g, Traes_7DS_E1780F821, Traes_6AL_C23861D1C, Traes_1BL_F1EDDBE6E, Traes_2DS_260F0CAEF,
Traes_2AS_172B21BF7, Traes_3AL_01A556147, Traes_1DS_0A4757864, Traes_2DL_8B0B61B4C, Traes_5DL_034CABEFD, Traes_1AL_8D58E2A6A, Traes_3AS_9012B64EB, Traes_5DL_F89F21E65, Traes_1BL_C1C4BC78B, Traes_4DS_836F69C67, Traes_2DL_D19F16E5D, Traes_2BL_FF95C145D, TRAES3BF093600100CFD_g, Traes_7DL_368399B7A, TRAES3BF024600010CFD_g, Traes_2BS_3834D0527, Traes_1DS_CE78BD7E3, Traes_1DS_9E3C7E2CE, Traes_7DL_74740E26C, Traes_2BL_CABC9CB52, TRAES3BF078300040CFD_g, Traes_1AS_24F5E818A, Traes_4BL_1BE7F5B91, Traes_2BS_710A67321, Traes_2DL_219825195,
Traes_4BL_52E0F4F0C, Traes_2DL_106EF3729, Traes_5BS_C374FB9C3, Traes_3AL_83B2351EA, Traes_5DS_EA0298870, Traes_4BL_29D8171E0, Traes_1AL_399FDFAFE, Traes_4BL_96AB539DC, Traes_7DL_11F82DB67, Traes_2BS_39397CD03, Traes_5BL_2516390D9, TRAES3BF098600050CFD_g, Traes_7AL_25850F96F, Traes_7DL_0176A3542, Traes_4BL_6C165957B, Traes_7DL_98846F89F1, Traes_3AL_34865D5E1, TRAES3BF093200030CFD_g, Traes_6AL_6871CC97E, Traes_2AL_9410F933C, Traes_6AL_885470F9B, TRAES3BF108700110CFD_g, Traes_7DL_D65B7D0F0, Traes_1DS_248F1A4C2, Traes_4BS_0EFD1120D,
Traes_5AL_5B357EA90, Traes_2BS_38ADF005D, Traes_6DS_D6BCCC426, Traes_2DL_4AFA32D90, Traes_1AL_4DD6B23F4, Traes_4DL_109752850, Traes_4BL_3B66BEC98, Traes_5BL_072BA92A1, TRAES3BF178900020CFD_g, Traes_7DS_A9C683A48, Traes_7DS_61DF8EF3C, Traes_1BS_19CAD4E6A, Traes_2BS_F9F811144, TRAES3BF074100020CFD_g, Traes_2BS_F64FA694B, Traes_2DL_A62853748, Traes_2DL_C43D77297, Traes_4BS_BD7AF055E, Traes_2BL_B7DDDCABF, Traes_2BS_069C173B6, Traes_5AL_4F429EFA2, Traes_4AS_5C5799ED6, Traes_3AS_FF3A7F279, TRAES3BF001200020CFD_g, Traes_1BS_1773DE515,
Traes_2AS_32442A60C, TRAES3BF052600020CFD_g, Traes_5BS_CB4AE11A5, Traes_2BS_6DEC6A223, Traes_7BL_F01C92FC7, Traes_6AS_F7B50CFC6, Traes_2BL_7C977F6A4, Traes_2BS_FF05B246E, Traes_1BL_83161EB68, Traes_2DS_F64025F981, Traes_2AL_39F789674, Traes_1DL_58267DB18, TRAES3BF050900030CFD_g, Traes_4DL_E496F12BB, Traes_1AL_97D8569EA, Traes_5DS_CCC7123EC, Traes_4AL_761BE525C, Traes_1AS_8081178CD, Traes_2DS_7EDB434AD, Traes_4AL_3C7432A1E, TRAES3BF091200140CFD_g, Traes_2DS_709563C22, TRAES3BF098600020CFD_g, TRAES3BF168400320CFD_g, Traes_5DL_537AB8CB6,
TRAES3BF100000030CFD_g, Traes_5DL_0E11332BF, Traes_4DL_BB846D1CF, Traes_7DL_28AF4D23A, Traes_1AL_E37C3AA91, Traes_5DL_FB7CD2C4E, Traes_4AS_677C1A17A, Traes_3AL_152A7186A, Traes_6BL_6CA698871, Traes_4DL_1234201D1, Traes_4AS_6E7C4CDB4, Traes_7AL_06511392B, Traes_5BL_2F6B306DD, TRAES3BF048500050CFD_g, Traes_2BS_1BA4D61A5, Traes_6AS_5F9380E0C, Traes_2BS_3BFB1B956, Traes_4DS_296F2377C, Traes_7AL_D97958B6F, Traes_5DL_D418E8B7D, Traes_2AS_F8779F643, Traes_6AS_AFF47E71C, Traes_1BS_A2CB3D19C, EPlTAEG00000002452, Traes_6AS_F5E93A4C1,
Traes_3DS_2FA5164A9, TRAES3BF136700050CFD_g, TRAES3BF088900020CFD_g, Traes_6DL_16279F989, Traes_3B_46AA3CEBD, Traes_2BL_94804DAEE, Traes_1BS_D6B72688C, Traes_7DS_83A8CD00B, Traes_4AL_F8F57B293, TRAES3BF082600020CFD_g, TRAES3BF035600010CFD_g, Traes_2AL_CC61C523A, Traes_2DS_97BCF06A7, Traes_3AL_FC5523394, Traes_2AL_57C9471E6, Traes_6BL_5AA3D02B3, Traes_1BS_48138E80F1, Traes_4AS_4B236E907, Traes_5BS_E6B9F3872, Traes_2BS_F6A5E8996, Traes_4AS_A50CAB21D, Traes_2BS_C25203771, TRAES3BF096700010CFD_g, Traes_2BS_019FCAD9B, Traes_5DL_33647905D,
Traes_6DL_D593C7919, Traes_6DL_1B602AE2C, Traes_1AS_60738505C, Traes_5DS_5AB796828, EPlTAEG00000006061, Traes_4DL_CFA19981D, TRAES3BF023800030CFD_g, Traes_1BL_7C944E5C2, Traes_5DL_DD8A0F6BE, TRAES3BF100600060CFD_g, Traes_6AL_8CB4F1558, Traes_4DS_717A43204, Traes_6BL_A84AC0A28, Traes_1DL_3E2A39D8E, Traes_5DL_A18229396, Traes_4DL_7A1A968EF, TRAES3BF278100070CFD_g, Traes_6DL_F1BADAEB7, Traes_1DS_B76EB7BCD, Traes_4BS_E3EC59A72, Traes_6AS_9596E4B58, Traes_1AS_D5CD0FBE5, TRAES3BF111600250CFD_g, TRAES3BF060700080CFD_g, Traes_2AL_382753C7E,
Traes_2DL_A580C4902, Traes_2AL_C7E81A177, Traes_1AL_164CE7443, TRAES3BF064600010CFD_g, Traes_5BL_39FD9626E, Traes_1BL_D48C0BE54, Traes_6DL_691A7F34F, Traes_6AS_1A18EAD87, Traes_7AS_56E482DF2, TRAES3BF049200010CFD_g, Traes_1BL_565F38C44, Traes_5BL_CDAFBCB9E, EPlTAEG00000009608, TRAES3BF009000020CFD_g, Traes_3AS_8F6DD6059, Traes_5BL_D7CD2DEE3, Traes_3DS_525EC7388, Traes_1BL_023898C19, Traes_5DL_195E7FFEF, Traes_5BL_7771BF1EA, Traes_6BL_18A3A5561, Traes_6AL_DE25A175F, Traes_2BS_141C62737, Traes_4BL_BFDE4B046, TRAES3BF073300090CFD_g,
Traes_6BL_C0E3C75AB, Traes_1BL_8F3E42C0A, TRAES3BF082500060CFD_g, Traes_5BL_E1212466B, Traes_7BL_9131E9B35, Traes_5BL_DD4C9F446, Traes_5BL_1B226C077, Traes_6AL_2CA7515B31, TRAES3BF101100160CFD_g, Traes_1BL_79AAA4CC6, Traes_5DS_A6E195EB5, Traes_1BL_0861B4F36, Traes_7BL_5E16054F2, Traes_2AL_454CA0D8A, Traes_4BS_E134497CD, Traes_4DS_786E68ED4, EPlTAEG00000002437, Traes_2DS_EDECAEBE0, Traes_4AL_3C35261D2, Traes_7DL_FB38FF1FB, Traes_1AL_EF31F706D, Traes_2AS_FA70DB417, Traes_7DL_1FA87027B, TRAES3BF001900070CFD_g, Traes_4DL_4DB4326FB,
Traes_2DL_032E190D9, TRAES3BF089600060CFD_g, Traes_2DS_EFDF20C1F, TRAES3BF080500110CFD_g, Traes_4AL_140E3F2AC, TRAES3BF035200120CFD_g, TRAES3BF091600050CFD_g, Traes_4BL_389DABB9B, TRAES3BF168100040CFD_g, Traes_5BS_938D6B791, Traes_1BS_1ABA06771, Traes_1DS_D488A8ABF, Traes_4BS_8A3624C6A, Traes_2DS_072F43960, Traes_5DL_4C8A4AD20, Traes_5BL_48A71A1C1, Traes_5DS_94406E43B, Traes_6AS_2CE740C42, Traes_4AL_D971AF25D, Traes_3B_9E2101666, Traes_5DL_C617B7ACB, Traes_6BL_A20C0DEAA, Traes_4AS_8C762B638, Traes_6DL_48712ED96, Traes_5DL_552D892DE,
Traes_1AL_D789B5634, Traes_2DS_470059BC4, TRAES3BF272500030CFD_g, Traes_6DL_3D072DB07, Traes_4DL_80D16F241, TRAES3BF052700400CFD_g, Traes_1BL_8601EC2E0, TRAES3BF089800010CFD_g, Traes_5BL_AA9CE8468, Traes_7AS_D9EC114FE, Traes_3AS_6EEB8D2B2, Traes_4DL_3C29B5BE0, TRAES3BF098400050CFD_g, Traes_7DL_5EC6A803A, Traes_5BL_E7D26357B, Traes_1AS_520F23BD4, Traes_4AS_8A5B41C63, Traes_6AS_81704FC36, Traes_6AS_DFB1A5965, TRAES3BF098400020CFD_g, Traes_1BL_30A8D14FE, Traes_5BL_0BE445E96, Traes_7AL_BC00B0A9F, TRAES3BF048900230CFD_g, Traes_5DL_B623328B1,
Traes_3DL_1D86669CA, Traes_1AS_49D585BA6, TRAES3BF072400180CFD_g, Traes_4BS_EF67F6008, TRAES3BF012400040CFD_g, Traes_5AS_4BCA19EEB, Traes_2BS_1AACEAB55, Traes_6AL_A5C74F8BD, Traes_5DL_5F68C8388, Traes_6DL_710F6519F, Traes_3AL_BAAD1325D, Traes_2AS_60D74A465, TRAES3BF099700040CFD_g, Traes_2BS_8CE1C72E3, Traes_2AL_DAAECA925, Traes_4DS_A5E575FE0, Traes_4DL_B479BC4F8, TRAES3BF065400060CFD_g, Traes_1BS_F84B94DC8, Traes_4BL_E9D7F2B00, Traes_1DL_E9432F054, Traes_7BL_6C7E44DD8, Traes_1AL_0BB990EE7, EPlTAEG00000001785, Traes_1BS_8B72DE72D,
Traes_6DL_F65A319B4, Traes_2BS_435719967, Traes_2BL_691925EC1, Traes_5BS_A37A9B280, Traes_4AL_6D9194FD5, Traes_1AL_6649489FF, Traes_7AS_822C20402, Traes_2DL_1996E1D42, TRAES3BF083500010CFD_g, Traes_5BS_829792FF6, Traes_4AL_59F4BA211, Traes_4AS_1C63E8B90, Traes_4AL_E6D679339, Traes_2BL_8F0394CFD, Traes_5DL_DDCEEBCDB, Traes_7AS_0689E792C, Traes_4BL_B6037FD0C, Traes_4AL_3B3A39147, Traes_7DS_5F8AACE62, Traes_3DL_A2FFA8AF1, TRAES3BF002100010CFD_ncg, Traes_1AL_033F18840, Traes_1DL_69308EF5E, Traes_3DS_DD5EE38D9, Traes_7DS_219826521,
TRAES3BF033700030CFD_g, Traes_6BL_5043E73D1, TRAES3BF072300120CFD_g, Traes_1AL_8553A6B56, Traes_5BS_334BD1549, Traes_1AL_5ABFDA8AC, Traes_1AL_9635FFF35, Traes_2AS_DEFD5468C, Traes_6AL_B013D8936, Traes_5AL_F0C82D6E2, Traes_4BL_57470B35A, Traes_1AS_0A0B15F17, Traes_6AL_4C5935B62, Traes_5BL_51C858A97, Traes_6AL_1C01A8B0A, Traes_5BL_F167D5635, TRAES3BF102200060CFD_g, Traes_1BS_8795B0E4F, Traes_5BS_B95F39EDC, Traes_5BL_6B0820536, Traes_5DL_EA6496CE9, TRAES3BF128400010CFD_g, Traes_7BS_1F3BC5040, Traes_7AL_FB3D3DE34, Traes_2AL_B09BF6D90,
Traes_5BL_129A14615, Traes_7BS_29620B4A7, Traes_5BL_88C427BC4, Traes_4DS_049844F6D, TRAES3BF155700010CFD_g, TRAES3BF068700040CFD_g, Traes_4AL_59C22AEFB, Traes_4AL_2DC24CE38, Traes_1DL_298C555B0, Traes_2BL_1EED35680, TRAES3BF278100130CFD_g, Traes_5BL_9245348B4, Traes_4AL_0003F8931, Traes_6DL_AC060BD8E, Traes_4DL_B570167F5, TRAES3BF127100010CFD_g, Traes_1AS_6328FD27D, Traes_7BS_C3E329BD2, Traes_7BL_F624EA07C, Traes_6BL_8BCEE45FB, Traes_4BL_1F72778C2, Traes_2AS_1E8EEBA46, Traes_5BL_83F8A6562, TRAES3BF113100010CFD_g, Traes_2BS_ED690F1AD,
Traes_5DL_E6AA2222C, Traes_2AL_0AD11F7E5, EPlTAEG00000001161, Traes_2DL_06DC6B1D3, Traes_7DL_1D415A4CF, Traes_4DS_AE1B1438E, Traes_7DL_F9C6F0137, Traes_4AS_2DCA42965, Traes_1AL_E04AE1B94, Traes_5BS_4F6BE642E, Traes_2BS_EE97B0B15, Traes_6AL_17CF7608B, TRAES3BF060000140CFD_g, Traes_1BL_F65DE7954, TRAES3BF000800010CFD_g, Traes_5DL_D33B187A6, Traes_2DL_B6B0ACB4D, Traes_4BS_76F773B8A, Traes_1BL_D1942F1D8, Traes_6DS_A170D5BF1, Traes_4DL_7E2F5F016, Traes_3AL_3B13012AD, TRAES3BF106100010CFD_g, Traes_5BS_710D95AB5, Traes_2BS_F7FBE9766,
Traes_4DL_79894F67E, Traes_2DL_488816050, Traes_4BS_2E70D3C9E, Traes_4DS_6D27A2331, Traes_2AL_1D7D3D0DE, Traes_5BL_237791D26, Traes_6DL_5261C8B0B, EPlTAEG00000004279, Traes_6DS_564251296, TRAES3BF122000010CFD_g, Traes_4AL_67A4C9616, Traes_4DL_31D6228F5, TRAES3BF089000040CFD_g, Traes_1AS_DF2F0415A, Traes_4DL_4C0CF2E03, Traes_5BL_B63FF255C, Traes_3DL_FC074B9B8, Traes_4AL_0F0612B29, Traes_5BL_3B0AA08A8, Traes_4DL_F235A3461, TRAES3BF092100120CFD_g, Traes_5BL_6D79EDFAA, TRAES3BF076800020CFD_g, Traes_6AL_50FAFCED3, Traes_1BL_3BAB2E95C,
TRAES3BF109900070CFD_g, Traes_6DS_4C3311ED3, TRAES3BF046100090CFD_g, Traes_2AL_4A973896C, Traes_4BS_A1EB3B55C, Traes_2BL_295397D93, EPlTAEG00000003289, Traes_6DL_010CF6D08, Traes_4AS_6C3B8858F, Traes_4BL_4D49C13C4, TRAES3BF108600010CFD_g, Traes_5DS_92D1C2C12, TRAES3BF176800020CFD_g, Traes_4AL_74A0F59A6, TRAES3BF044400030CFD_g, Traes_7AL_B4081DB55, Traes_2DL_90B5384DA, Traes_4DL_78CCFC45F, TRAES3BF078000110CFD_g, Traes_5BL_A3D471A6F, Traes_2DL_9BF2F5645, Traes_2BS_2B879B58D, Traes_3B_3320FBB78, Traes_1BL_690A38104, Traes_6AL_BF8A29206,
Traes_7DL_FA5960D35, Traes_4BS_E87EF45DC, Traes_5BL_DD85571B0, Traes_5AL_3AC102570, Traes_1AS_5DE9A16CD, Traes_2BL_309B78688, TRAES3BF016200050CFD_g, Traes_7DS_99ED89374, Traes_7DS_559DD9894, Traes_5BL_078A5DC9C, TRAES3BF060000020CFD_g, Traes_1BL_67F862B4A, TRAES3BF011100060CFD_g, Traes_1BS_328CAAF04, Traes_6DS_C2E0F7B0F, Traes_7DL_2C32ED5A3, Traes_4BS_07577A882, Traes_4BS_ACFFEDC35, Traes_2DS_DE678DC0D, Traes_5BL_EC8906F89, Traes_1AL_914726769, TRAES3BF066400010CFD_g, TRAES3BF045400040CFD_g, Traes_2BL_BB048A4CD, Traes_7AS_ABDAEB668,
Traes_2BS_C76CDBA39, Traes_7DS_E2E326A44, TRAES3BF042800100CFD_g, Traes_7DS_9934B6C00, Traes_3AL_D29B1A1CF, Traes_5BL_E9EAD042A, Traes_4AL_8911073AB, Traes_6AS_B0C8CD0E5, Traes_2AL_A178D0936, TRAES3BF096900060CFD_g, Traes_1BS_C857FB4BD, Traes_6AS_490BEC276, Traes_4BL_15DBF043B, Traes_5BS_8351EFCCA, Traes_4BL_56845B461, TRAES3BF027700200CFD_g, Traes_4DL_7564D43A91, Traes_6DS_F526753F6, Traes_6AL_D8A91F983, Traes_4AL_ED4353F61, Traes_4AS_B1DE7ABF8, TRAES3BF063600180CFD_g, Traes_4BL_9870DCF30, Traes_1AS_6896175FE, Traes_2AL_D6F695EF9,
Traes_4DL_0EAC388F6, TRAES3BF171500020CFD_g, Traes_4AS_D43EFA6C1, Traes_4BS_180379032, Traes_3DL_334ACA2F71, Traes_3B_99CDB9674, Traes_5AS_92A2943D1, TRAES3BF099900010CFD_g, Traes_2DL_828315764, Traes_2DS_E934D5999, Traes_5DL_60D878F95, Traes_2DS_9C0C983B2, Traes_1BL_CC47D67B51, Traes_5DS_DEAAAEFB7, Traes_7AS_2F023334C, Traes_5DS_19FC85E95, Traes_4BL_1045C3C7E, Traes_1BL_282ACB9CF, Traes_7DL_7465925C6, TRAES3BF028700090CFD_g, Traes_2BS_80CE1BDCE, TRAES3BF082800140CFD_g, Traes_5DL_F9E3737FC1, Traes_4DL_D25ABA8DF, Traes_2BL_A881717E0,
TRAES3BF100900010CFD_TG, Traes_6DS_0DE729568, Traes_2BS_56620BD7E, Traes_5DL_EAC9AB075, Traes_2BL_26F24E716, Traes_7DL_B9A1E2886, Traes_5DL_26351A867, Traes_5BL_2EB1160BA, Traes_2BS_7F29300C6, Traes_7AL_A9F7F3170, Traes_6AS_3A822BC15, Traes_5BL_67973C9D9, Traes_7AS_19CCA7976, Traes_1AS_566DFF387, Traes_4BL_D6FE75715, Traes_4DS_7080C8822, Traes_2DS_53A082B2C, TRAES3BF012600050CFD_g, Traes_4AL_073B58EAA, Traes_1BL_4F99047F1, Traes_6AL_7811FFF66, TRAES3BF105400020CFD_g, Traes_5BL_96511D473, TRAES3BF068400030CFD_g, Traes_2BS_65FBE658B,
Traes_2DS_5E0483E62, Traes_7DL_7113EED6B, Traes_1DS_F2A3DA31D, Traes_2AL_12C2EA5501, Traes_5BL_1A811E441, TRAES3BF024600070CFD_g, Traes_3AL_7498B1849, Traes_2DL_81D8BC6B0, Traes_7DL_694BF3DCD, Traes_2DL_0913275A7, Traes_1DL_C1341A802, Traes_2AL_78EADDBBD, Traes_5DL_FAD14F008, Traes_7DS_80F31B248, Traes_1BL_1411C071A, Traes_7AL_63D870B5F, EPlTAEG00000006368, Traes_2BS_D02FBEFB5, Traes_2BL_631F0C8BA, Traes_2AL_3B3D7FA66, Traes_2BL_7C0C6FA94, TRAES3BF002500020CFD_g, Traes_4DS_1A1FC3640, Traes_5BL_3EFF17411, Traes_5BS_0864680B31,
Traes_7AL_E88CD714B, Traes_1DL_B1C4CAA45, TRAES3BF050800060CFD_g, Traes_1BL_B39F9895E, Traes_6AS_0D3970E33, Traes_1BS_3C7070774, Traes_1AS_D719888D91, Traes_2BL_0E26156C9, Traes_6AS_6589C7385, TRAES3BF042900020CFD_g, Traes_5BL_F17060A6D, Traes_2DL_16FEE6F52, Traes_4BL_416DA8A03, Traes_2AL_C2A7FB326, Traes_2BL_8339D35AC, TRAES3BF268000060CFD_g, Traes_7BL_BC001C4AC, Traes_1DL_BBBA98D48, Traes_2AL_9DC58DF84, Traes_2DS_1500B6F52, Traes_4BS_C94A8CDA2, Traes_1DL_7868C5B58, Traes_5DL_42A308E5B, TRAES3BF154700030CFD_g, Traes_1BL_D13F0A12B,
Traes_2BL_D195BD715, Traes_5BL_097A68729, Traes_6DL_F2299F127, Traes_7AS_61114500F, Traes_5AS_EC6FA1029, Traes_1BS_7E65F3FEA, Traes_2AS_59A09FAE0, Traes_2AL_6A9A5F1CE, TRAES3BF128300020CFD_g, TRAES3BF044400020CFD_g, Traes_7DL_94D5F8AFE, Traes_1AL_0FC07AEF4, Traes_2BS_659F9ABB9, Traes_6DL_E1A1D63D9, Traes_5BL_7657F73D5, Traes_7BS_0CDA27DA6, TRAES3BF105800110CFD_g, Traes_6AL_7E8A1BFBE, TRAES3BF047800010CFD_g, Traes_2AL_A788B2364, Traes_5BL_7E70523B6, Traes_4BS_6D9FC4E57, Traes_5BL_54241D412, Traes_1DL_8E3221B60, Traes_1BS_DFFD29183,
TRAES3BF089400060CFD_g, Traes_4DL_3018FA4AD, Traes_1BL_6C7C2F32A, Traes_6DS_9BBAA0C47, Traes_2DS_0DA073DBD, Traes_2AS_C04C80450, Traes_6AS_69A0BEB68, TRAES3BF032400030CFD_g, Traes_2AL_BF0338DA1, Traes_2BL_1A433BFF1, Traes_4AS_E54C88DDB, Traes_2BS_F5C1FCE3C1, TRAES3BF089000220CFD_g, Traes_4DS_0B7F7D070, Traes_5DS_C456490D5, Traes_3B_D6938FD32, Traes_5DL_CD17C5278, Traes_6AS_BC6C6225E, Traes_4AL_2D499E602, Traes_6AL_E94233A40, TRAES3BF268900080CFD_g, Traes_2AL_E932E0BE9, Traes_6AS_61778A4EB, Traes_5BL_9D7ABCE22, Traes_4BS_E0F21D155,
Traes_7DL_2AB5085D4, Traes_3DS_7D0D8F69F, Traes_2DL_50E23196A, Traes_1DS_01DA0A78C, Traes_5DL_9380AD9CE, TRAES3BF186800050CFD_g, EPlTAEG00000002828, Traes_2BL_18075E35B, Traes_1AL_B01211A03, Traes_2BL_430F2A5B0, Traes_3DL_617A13231, Traes_6AL_D11B1B132, Traes_4DS_72DCFE1CC, Traes_1DL_12A0A03D9, Traes_2AL_A38FEE372, Traes_4DL_170090746, Traes_6BS_428744205, Traes_5DL_A2B66CF15, Traes_2DL_681F9749E, Traes_4AS_2D88ED3F8, Traes_6DL_48BE5BFB6, Traes_4BS_0D2EA290D, Traes_5DL_51EA033CB, Traes_7BL_CC9D25E0D, Traes_3B_4E237D489,
TRAES3BF113200140CFD_g, Traes_1BL_ACD20249A, Traes_3B_01F0A66DF, Traes_5BL_34593C7D1, Traes_4AS_A089892CC, Traes_6AL_7DF57A1F6, Traes_4DL_FD010545A, Traes_1DS_4390275D4, Traes_1BL_B410D05BB, Traes_2BL_DE9A7327E, Traes_2BL_6A6D40B90, Traes_2AL_83B93754E, Traes_7AL_75D3EAE8C, Traes_5BS_6BBFCF0D0, Traes_4DS_EF6AEA8A0, Traes_6AL_39CF1CF23, Traes_2AS_3B97302561, Traes_5BL_AED694385, TRAES3BF267500020CFD_g, Traes_2BL_C56E426AC, Traes_5BL_7418E612E, Traes_6AL_C1941877C, Traes_7AS_E8E92285C, Traes_7DL_85376794B, Traes_2DL_82737388E,
Traes_2DL_113F21F4B, TRAES3BF016700040CFD_g, Traes_2BS_23B5153F9, Traes_6BS_CDF98F11F, Traes_4BS_71F1DD8F1, Traes_4DL_FB86582B5, Traes_1DS_A5B41D1FC, Traes_6DS_660F78A23, Traes_6AS_26E908F59, TRAES3BF057800100CFD_g, Traes_1AL_EBE554242, Traes_5DL_ECC866A4B1, Traes_2DS_541BF549C, Traes_4DS_EF6A259FC, Traes_6DL_E2589E93D, Traes_2AS_0CDF65B63, TRAES3BF044500010CFD_NCG, Traes_1DS_E89ABDAC6, Traes_1AL_7FE24229E, Traes_5BL_0A34DDC7F, Traes_2DL_9A5A4BC64, Traes_5AL_ED53128E0, Traes_1AL_F20F2F715, Traes_2BL_76602B381, Traes_6DS_9CE96E1E5,
Traes_6BL_67708CB61, EPlTAEG00000004052, Traes_5DL_AD8FDEC69, TRAES3BF268900040CFD_g, Traes_5BL_BF2F369A9, Traes_3DS_0E27BC4BD, TRAES3BF037400020CFD_g, Traes_6DS_5C6F70C32, Traes_3AL_6AA4514CE, Traes_2DS_A8EFEFC07, TRAES3BF022700040CFD_g, Traes_5DL_F38B6F5C2, TRAES3BF082800230CFD_g, Traes_1BS_65D4E6E35, Traes_7DS_304EAFD6B, Traes_4DL_BB649EDF9, Traes_4BS_57F165BB1, TRAES3BF026200050CFD_g, Traes_5BS_AEDEDAF01, Traes_4AL_3464D151A, Traes_1BL_548363BF81, Traes_5DL_53348B4D1, Traes_5DS_DFB392B4E, Traes_1DS_7742A4A05, Traes_4AL_53D184BC0,
Traes_4DL_E4FBAE522, Traes_6AL_B3B179235, TRAES3BF110100110CFD_g, Traes_2DL_180BC3E12, Traes_5BL_67F21E70A, Traes_1DS_FA545CED7, Traes_2BS_B81B9AF3B, Traes_2DL_AF3264A30, EPlTAEG00000007143, TRAES3BF098400010CFD_g, TRAES3BF097700020CFD_g, Traes_4AS_A65DDCD05, Traes_6DS_6A0696911, Traes_6DL_436C56DBB, Traes_4DL_D2423513A, TRAES3BF019000070CFD_g, Traes_6AL_8880879A2, Traes_5BL_3A6F61F73, Traes_4DL_E57EEDA3C, Traes_2DL_3ECE8D5F5, TRAES3BF081300130CFD_g, TRAES3BF273100010CFD_g, Traes_4AL_156DD2673, TRAES3BF071300120CFD_g, Traes_5DL_D794C8995,
Traes_1BS_9AA318EC6, Traes_7BL_F01457B0F, TRAES3BF106900010CFD_g, TRAES3BF079900090CFD_g, Traes_3AL_38FF42AD51, Traes_5BL_C1E5BBED1, Traes_2AL_BFD8A8148, TRAES3BF089300190CFD_g, Traes_5BL_BD3EBE983, Traes_4BS_F8FD35831, TRAES3BF092200030CFD_g, TRAES3BF075200020CFD_g, Traes_6DL_6ACC2BB43, Traes_7AS_C8C2CACD2, TRAES3BF089000150CFD_g, Traes_6AL_BA0DA1939, Traes_7DL_DF97DD324, Traes_1AS_0C61D5E06, TRAES3BF117800020CFD_g, Traes_7AS_872951CAD, EPlTAEG00000001107, Traes_2BS_A6C9026D8, Traes_5BL_2D53A6625, TRAES3BF024100060CFD_g, Traes_5DL_43B874DB1,
Traes_5BL_0E631C9F8, Traes_1AL_CE21D317D, EPlTAEG00000007993, Traes_2DL_6758F646D, Traes_4DS_83318FF4D, TRAES3BF110400010CFD_g, Traes_2DL_ECF42971E, Traes_2BL_AE31EE817, Traes_2AS_DEEBB39EB, Traes_5BL_70C638A13, Traes_3AS_ABF6FCBC8, Traes_4BS_2DED67429, Traes_2BL_D9D644AE3, TRAES3BF091000060CFD_g, Traes_2BL_DF106AE45, Traes_7DS_677D1DF9F, Traes_2BL_CFABAA335, Traes_2AS_8623E1AB9, Traes_4AL_60A10F6CD, Traes_1BS_544D2707F, Traes_2DL_B97FE9B6B, TRAES3BF011700090CFD_g, Traes_1DS_6A34418EB, Traes_1DS_1CFF68DA81, Traes_2DL_2FDA7A3FB,
Traes_7DL_2F52DA66F, TRAES3BF013000030CFD_g, TRAES3BF051200020CFD_g, Traes_5BS_A5B41D1FC, TRAES3BF160500030CFD_g, Traes_1DL_6185DEC96, Traes_5BL_4AACBDDAA, Traes_6DL_59DB06B9F, Traes_3B_2EE786AE1, Traes_5DL_9DC4F750A, Traes_1BS_7A45335FC, Traes_4AS_16AEA8461, Traes_5AL_1FBBE234E, Traes_5AS_D170DC83A, Traes_2DL_03E388B44, Traes_2BS_F44F5478A, Traes_7BL_A7BC41079, Traes_7AL_13DE4FF55, Traes_4BL_0039E7E62, Traes_2AL_AD808B2C4, Traes_4DL_61A868EDD, Traes_2AL_A937B3996, Traes_1BL_FF75C5412, TRAES3BF008400020CFD_g, Traes_5BL_C3F3A871A,
TRAES3BF093800010CFD_g, Traes_4AL_D168FBA58, Traes_1AS_67B2BC624, Traes_1DS_5FF8D9E2D, Traes_7DL_442A5707A, Traes_6DL_D75940162, Traes_4DL_C0514DDDF, TRAES3BF008500150CFD_g, Traes_6AL_1903FF69B, Traes_7AS_6398221B7, Traes_4BS_F1E3E59FF, Traes_1BS_1D04E554C, TRAES3BF024300260CFD_g, Traes_6AL_61011E60D, TRAES3BF151600050CFD_g, TRAES3BF091800080CFD_g, Traes_2BL_7EEA1B4FF, Traes_5DL_85A7A16F4, Traes_1DS_693F9D22D, Traes_2DS_B174E583E, Traes_7DL_E112B4B32, Traes_4BL_9B1FD32C6, Traes_4AS_BF8C2CD02, TRAES3BF011100020CFD_g, Traes_1AS_520EAE2DD,
Traes_1DS_830C4AC55, Traes_6AL_A70F233D4, Traes_6DS_82E1E85A4, Traes_7BS_CDBA91DCE, TRAES3BF020500010CFD_g, Traes_6AL_D7B55F3E6, Traes_6DL_88259C187, TRAES3BF083000070CFD_g, Traes_7DL_2E2B0F661, Traes_7BL_FAA0162F6, Traes_2AL_A33DAFF98, Traes_4DL_CECD2DD03, Traes_5DL_0F3A8B024, TRAES3BF267200010CFD_g, Traes_1BL_92E794281, Traes_2AL_075E36E27, Traes_5DL_2E23DBE4A, Traes_5BL_AEFD946B2, Traes_5DL_DC05BBB89, TRAES3BF010400580CFD_g, Traes_4DS_F24DCE987, Traes_6AS_DDB21D69F, TRAES3BF037100030CFD_g, Traes_5DL_C1BAD23DD, Traes_1BS_B569F06A2,
Traes_2AL_365E06C30, Traes_2DL_8732A1C56, Traes_6AL_1F7DAC5FA, Traes_6AS_0ED73A4BB, Traes_4BL_60501D126, Traes_6DL_9B3F464C91, TRAES3BF020500020CFD_g, Traes_2DS_F753405AE, Traes_5DL_FA626A188, TRAES3BF034000030CFD_g, Traes_2DL_C6C4CFB34, Traes_1AL_3BAFFDF84, Traes_2BL_C6A0AF0E7, Traes_6DS_C32BC63DA1, TRAES3BF052700030CFD_g, Traes_5BL_209D4B5DC, Traes_1DS_A0CB8AE12, TRAES3BF025700080CFD_g, TRAES3BF052500060CFD_g, Traes_6DL_344584AED, TRAES3BF053500020CFD_g, Traes_4DS_2C453AFB7, Traes_2DS_2A74B044A, Traes_3AL_5E0C7F7F8, Traes_2BL_E6F9FB0FD,
Traes_1BL_6ABEEF6DC, TRAES3BF002200030CFD_g, Traes_3B_31B417ECF, TRAES3BF128700050CFD_g, Traes_5BL_6CEDB18D3, Traes_5BS_9A5DEAB72, TRAES3BF136200010CFD_g, Traes_2BL_7BD217B83, TRAES3BF090400080CFD_g, Traes_4BS_7ADAB9E95, Traes_1BL_D17D2642E1, Traes_1DL_84DBF561A, TRAES3BF266400020CFD_g, Traes_5BL_986C40092, Traes_1BS_715D10219, Traes_4AL_128D87047, Traes_5BL_5565F6250, Traes_5DL_A9969D596, Traes_7BL_EDD146B23, Traes_3AL_95403ABBA, Traes_2DS_1208A147B, Traes_2DL_6F2B5F892, Traes_1BL_52BE9AC10, Traes_6DL_5A2D3F44B, Traes_1DL_97426F3D9,
Traes_4AS_D240B31D4, Traes_2BL_046FEFBA8, Traes_1DS_ABDE968A8, Traes_2AL_141E84A2C, Traes_7AS_7164B14C3, Traes_1BS_E5708F6AA, Traes_6AL_F3BA0E1D6, Traes_4BS_D2841A74E, Traes_5BL_298D4A0B21, Traes_2BL_91FFC853B1, TRAES3BF037900060CFD_g, Traes_1AS_86422F191, Traes_6AS_A00425DAD, Traes_4BS_C66F3A22A, Traes_2BL_A556CD32D, Traes_1AL_BF8F944291, Traes_5BL_F5C09FB11, Traes_4AL_44C4C0B50, Traes_7AS_AD77EC825, EPlTAEG00000009690, Traes_4BL_CC8E15D8A, TRAES3BF099800060CFD_NCG, Traes_4DL_EC3FC2245, Traes_6DS_146800223, Traes_1DL_66A493AA4,
Traes_2DS_4247892C7, Traes_3DS_F7202E875, TRAES3BF076300020CFD_g, Traes_4AL_4DBFBAFCB, Traes_1AL_258EC659D, Traes_1DL_BF9577AE1, Traes_2BL_7A2863166, Traes_1AL_F1970FAAB, Traes_2BS_A22F0E3381, Traes_2DL_DCE370754, Traes_6DL_55B96A9DC, Traes_6AS_D5B75A7CF, Traes_2BL_944F8F6E2, Traes_1AL_2CB1F6DC2, Traes_6AL_535D22F5B, TRAES3BF072500150CFD_g, Traes_4BL_58D8AC69C, Traes_5BL_2A5B86915, Traes_7AS_B77C9DE4D, Traes_4AS_E60095431, Traes_1DS_F6BDFABDF, Traes_5AL_DFD30523C, Traes_7DL_85590E406, Traes_6AS_F328F7C26, Traes_5DL_F12AF5F51,
Traes_5BS_A5CE9C06F, Traes_6BL_9F15653EC, Traes_3AS_6D6ECD59F1, Traes_1AL_E1AB079FF, Traes_4DL_319790D4E, Traes_4DL_44B7C50AA, Traes_2BS_A056B5F02, TRAES3BF074400040CFD_g, Traes_2AL_3F3117458, Traes_5BS_642EB7042, Traes_4BL_3BB53D481, Traes_2BL_6C8FFBC67, Traes_5DL_65B8195A0, Traes_4BS_D2F0025CE, Traes_2BL_D2747F0A0, TRAES3BF030800020CFD_g, Traes_4AS_A5B41D1FC, Traes_5DS_BA8613E74, TRAES3BF048900200CFD_g, Traes_4DS_B8703BEF8, Traes_4BL_B9D1E9C99, Traes_2DL_E17A1BB12, Traes_2BL_7D9032D93, Traes_4BL_0A8199503, Traes_5DL_C9E59CEEF,
Traes_4DS_63EC77F8B, Traes_2AL_E7F21C460, TRAES3BF043300010CFD_g, Traes_6DL_654FA62C2, TRAES3BF050200020CFD_g, Traes_2BL_4618D6246, Traes_6DS_93F72DE87, TRAES3BF108700060CFD_g, Traes_4DS_BF39ED107, Traes_4BS_7FBA51DE5, Traes_4DL_CB51A60CF, Traes_5DL_722FB1E5C1, Traes_1AS_8B8173359, Traes_2DL_090C14E29, Traes_7AL_D8FF3FF19, Traes_1AL_AAE6A473E, Traes_2DS_591A6879B, Traes_3DL_E5FBA8940, Traes_2AL_158F8EE88, EPlTAEG00000001775, Traes_2DL_E5E28F2C1, TRAES3BF086800110CFD_g, Traes_4BL_3791C8582, Traes_2DL_433DBED51, Traes_1DL_8EFC66733,
Traes_1AS_8EBE61184, Traes_5AL_40BC421D5, Traes_1BL_46A3D7BAD, Traes_5BL_3869F71D2, Traes_6AL_A18CC316B, Traes_7DS_4DEABD294, EPlTAEG00000005543, Traes_2AL_25332B11F, Traes_4BS_C9DB42895, Traes_6AL_BD395873C, Traes_4AS_C428C8B23, Traes_7AL_564D1698F, TRAES3BF279000050CFD_g, Traes_2BL_16BE5361C, Traes_5DL_4D0D7BCD0, Traes_6AS_CF374995B, TRAES3BF116200070CFD_g, Traes_5BL_A64EEA2EE, Traes_6DL_5B1B3211E, Traes_4DS_887D3854D, Traes_6DS_75C2FBF08, Traes_7AS_6A3252157, TRAES3BF061100160CFD_g, Traes_4AS_5E6DCF0BB, Traes_1BS_59C67B526,
Traes_4BL_8539D8961, Traes_1AS_A1DE8B007, TRAES3BF091400250CFD_g, TRAES3BF008500170CFD_g, Traes_7BL_073C020CB, Traes_5AS_509D1D882, Traes_1DS_4CDE6F089, Traes_1DL_E0447D170, Traes_2DL_1B4F5722E, Traes_5DL_7222DCC39, Traes_7AS_0385BB755, TRAES3BF085600010CFD_g, TRAES3BF073300130CFD_g, Traes_4BL_26BBB083C, Traes_2DL_E74D905DE, Traes_6AL_25CC0FB5A, Traes_6AS_8DF66BB71, EPlTAEG00000008055, Traes_1AS_C4DE5BC65, Traes_2DS_F005701AA1, TRAES3BF025800010CFD_g, Traes_6DS_AFE0A4F57, Traes_6DL_6442754B1, Traes_1DS_F0DB03FEA1, Traes_4DS_2A5B4C4C4
